Glycolate biosynthesis in Dichotomicrobium thermohalophilum

Class: Organic acid metabolism. Proteins placed by automatic annotation (unreviewed entries).

Sub-pathway: glycolate from 2-phosphoglycolate
Step 1 of 1: phosphoglycolate phosphatase (EC 3.1.3.18). Genes: BXY53_2120 (A0A397PDJ4)
  2-phosphoglycolate + H2O = glycolate + phosphate [RHEA:14369]
